Organism: Streptomyces boncukensis. Proteins placed by automatic annotation (unreviewed entries).

Sub-pathway: D-glyceraldehyde 3-phosphate and beta-D-fructose 6-phosphate from D-ribose 5-phosphate and D-xylulose 5-phosphate (non-oxidative stage)
Step 2 of 3: transaldolase (EC 2.2.1.2). Genes: tal (G5C65_08790, A0A6G4WTL1)
  D-sedoheptulose 7-phosphate + D-glyceraldehyde 3-phosphate = D-erythrose 4-phosphate + beta-D-fructose 6-phosphate [RHEA:17053]

Sub-pathway: D-ribulose 5-phosphate from D-glucose 6-phosphate (oxidative stage)
Step 1 of 3: glucose-6-phosphate dehydrogenase (NADP(+)) (EC 1.1.1.49); glucose-6-phosphate dehydrogenase [NAD(P)(+)] (EC 1.1.1.363). Genes: zwf (G5C65_08785, A0A6G4WV02)
  D-glucose 6-phosphate + NADP(+) = 6-phospho-D-glucono-1,5-lactone + NADPH + H(+) [RHEA:15841]
Step 2 of 3: 6-phosphogluconolactonase (EC 3.1.1.31). Genes: pgl (G5C65_36620, A0A6G4X8P0)
  6-phospho-D-glucono-1,5-lactone + H2O = 6-phospho-D-gluconate + H(+) [RHEA:12556]
Step 3 of 3: phosphogluconate dehydrogenase (NADP(+)-dependent, decarboxylating) (EC 1.1.1.44). Genes: gndA (G5C65_06090, A0A6G4WTY6)
  6-phospho-D-gluconate + NADP(+) = D-ribulose 5-phosphate + CO2 + NADPH [RHEA:10116]

Pathway: pentose phosphate pathway (carbohydrate degradation) in Streptomyces boncukensis.
